Regulon: Traes_1DS_BB8508CC6 targets (part 5 of 7)
Species: Triticum aestivum
Database: PlantRegMap

Genes with the motif in their promoter, continued:
Traes_4AS_71D646704, Traes_4AS_745A8385E, Traes_4AS_768089976, Traes_4AS_77298075B, Traes_4AS_776375B2E, Traes_4AS_7A955D191, Traes_4AS_7C1E005B1, Traes_4AS_7C2F7C4F6, Traes_4AS_7C52D77B2, Traes_4AS_7C72912D0, Traes_4AS_7C9340F03, Traes_4AS_7FAF13F3B, Traes_4AS_8610A0310, Traes_4AS_88AF0FDF6, Traes_4AS_8AC85AB54, Traes_4AS_8D6311711, Traes_4AS_8D7CEBCE0, Traes_4AS_9089F11EC, Traes_4AS_91AE284B1, Traes_4AS_940A76D821, Traes_4AS_965FAB381, Traes_4AS_9CE0842A8, Traes_4AS_9E4E24A67, Traes_4AS_9ECDC8629, Traes_4AS_9EEABCE1C,
Traes_4AS_9F46DF482, Traes_4AS_9F4E1225F, Traes_4AS_A18EF31BC, Traes_4AS_A18EF31BC1, Traes_4AS_A18EF31BC2, Traes_4AS_A254D5597, Traes_4AS_A31F05466, Traes_4AS_A32530635, Traes_4AS_A4B38E814, Traes_4AS_A69CCD4FD, Traes_4AS_A7507A8AF, Traes_4AS_A760C0F1F, Traes_4AS_A795672BE, Traes_4AS_A90476BF2, Traes_4AS_AA4529E24, Traes_4AS_AB1EE500C, Traes_4AS_ADAE4B86D, Traes_4AS_ADAE4B86D1, Traes_4AS_ADAE4B86D2, Traes_4AS_ADAE4B86D3, Traes_4AS_B0CD74B2A, Traes_4AS_B1246A1B5, Traes_4AS_B4E9D81C4, Traes_4AS_B523232F0, Traes_4AS_B5D20D324,
Traes_4AS_BAF81FFF7, Traes_4AS_BB185944D, Traes_4AS_BD60678B0, Traes_4AS_BF84B5860, Traes_4AS_BF84B58601, Traes_4AS_C0293567D, Traes_4AS_C09276564, Traes_4AS_C710FA713, Traes_4AS_C8375B5E7, Traes_4AS_C9430F2A2, Traes_4AS_CB3F89616, Traes_4AS_CBBAA0282, Traes_4AS_CDE15123E, Traes_4AS_CEFE8D1B9, Traes_4AS_D080DDBAA, Traes_4AS_D14F0A48B, Traes_4AS_D1CA34130, Traes_4AS_D4E532FEF, Traes_4AS_D55CA849B, Traes_4AS_D6A6488C9, Traes_4AS_DAA8DDE2D, Traes_4AS_DEFEE6768, Traes_4AS_E01B18DB6, Traes_4AS_E1B651375, Traes_4AS_E52C5D2A7,
Traes_4AS_E54C88DDB, Traes_4AS_E960B83C6, Traes_4AS_E9BB26C26, Traes_4AS_EA15000ED, Traes_4AS_EB18E9A3D, Traes_4AS_F0F7FAD24, Traes_4AS_F71C13C9B, Traes_4AS_F8DB6475B, Traes_4AS_FBBB407B9, Traes_4AS_FC5C0BA81, Traes_4AS_FFF556D41, Traes_4BL_0070A23BF, Traes_4BL_042C2D5EC, Traes_4BL_047C6F1E8, Traes_4BL_07176520F, Traes_4BL_07CA05030, Traes_4BL_09FC713DC, Traes_4BL_0A8199503, Traes_4BL_0B3145B8C, Traes_4BL_0DE363839, Traes_4BL_0E0F2835C, Traes_4BL_0ED171DF5, Traes_4BL_103767BF6, Traes_4BL_12628E523, Traes_4BL_12E89CEF4,
Traes_4BL_133E8FFC2, Traes_4BL_14360BF32, Traes_4BL_14DF11A72, Traes_4BL_14F4067BA, Traes_4BL_15F760668, Traes_4BL_165838228, Traes_4BL_17E2E4298, Traes_4BL_1A6408F51, Traes_4BL_1B42FE023, Traes_4BL_1C2617C3B, Traes_4BL_1DC0E1970, Traes_4BL_1EA30BBD8, Traes_4BL_2152C0D11, Traes_4BL_22938FE65, Traes_4BL_274ADF557, Traes_4BL_2912E725F, Traes_4BL_291AB24E3, Traes_4BL_29D288B35, Traes_4BL_29D5AAF91, Traes_4BL_29D8171E0, Traes_4BL_2A47728EB, Traes_4BL_2A6E13B92, Traes_4BL_2C38E2846, Traes_4BL_2C839830E, Traes_4BL_2D0FA827C1,
Traes_4BL_2D3F702D4, Traes_4BL_2DC69E686, Traes_4BL_30DAAFF6A, Traes_4BL_320232276, Traes_4BL_32A43FBB2, Traes_4BL_33899BB0D, Traes_4BL_34C9568C8, Traes_4BL_3791C8582, Traes_4BL_389DABB9B, Traes_4BL_38FBC4467, Traes_4BL_39BDB67AA, Traes_4BL_39D269E13, Traes_4BL_3C635260F1, Traes_4BL_439640B19, Traes_4BL_44CCF5998, Traes_4BL_45838A7CB, Traes_4BL_45B4B5AE2, Traes_4BL_48EFAA305, Traes_4BL_4C0E73D48, Traes_4BL_4CC0E0AAA, Traes_4BL_4D49C13C4, Traes_4BL_4F98945E3, Traes_4BL_5286697EE, Traes_4BL_533DA71CA, Traes_4BL_5370E1E38,
Traes_4BL_5470DA786, Traes_4BL_54FCE9100, Traes_4BL_56845B461, Traes_4BL_56CAC194E, Traes_4BL_57470B35A, Traes_4BL_5772B51B8, Traes_4BL_5787A85D7, Traes_4BL_58D8AC69C, Traes_4BL_58FA8BF82, Traes_4BL_5935B2B3A, Traes_4BL_598C0826B, Traes_4BL_59A5C63B0, Traes_4BL_5A9E8170F, Traes_4BL_5BE83382A, Traes_4BL_5C79EF029, Traes_4BL_5CA0D5F67, Traes_4BL_5CDA3ED9E, Traes_4BL_5DA7BF0FC, Traes_4BL_5E09B89F5, Traes_4BL_5E2FCB943, Traes_4BL_5FE79F4B2, Traes_4BL_63129F6EA, Traes_4BL_63E59C0EE, Traes_4BL_64B3F2E63, Traes_4BL_65A10E831,
Traes_4BL_65AB61144, Traes_4BL_673C68118, Traes_4BL_674E6B910, Traes_4BL_6806F5A87, Traes_4BL_6C165957B, Traes_4BL_6CBFA2771, Traes_4BL_6D714F995, Traes_4BL_6D8564E44, Traes_4BL_701AFFB1C, Traes_4BL_71257BF9C, Traes_4BL_7305AF9C1, Traes_4BL_7441A85D3, Traes_4BL_74AFCFF05, Traes_4BL_7514715171, Traes_4BL_762F09E09, Traes_4BL_7A4EF2ADE, Traes_4BL_7D82EE2E5, Traes_4BL_7D9CFE63D, Traes_4BL_7DA2E017F, Traes_4BL_7DF486CA4, Traes_4BL_7F6FBA917, Traes_4BL_803AC4E24, Traes_4BL_803AC4E241, Traes_4BL_810660334, Traes_4BL_848EA04E7,
Traes_4BL_866AD4CAB, Traes_4BL_8AA727112, Traes_4BL_8BD1B62C8, Traes_4BL_8DB26173C, Traes_4BL_8F005532B, Traes_4BL_90C56578D, Traes_4BL_96686D10D, Traes_4BL_96D26EBE3, Traes_4BL_9717C3023, Traes_4BL_973E6500E, Traes_4BL_9E4CEC60C, Traes_4BL_A25367D68, Traes_4BL_A289962F6, Traes_4BL_A289962F61, Traes_4BL_A33060036, Traes_4BL_A45693D2E, Traes_4BL_A49A5AE66, Traes_4BL_A5D686575, Traes_4BL_A7EB1D5BE, Traes_4BL_AC56519F4, Traes_4BL_AC56519F41, Traes_4BL_ACC8ED9AA, Traes_4BL_ACC8ED9AA1, Traes_4BL_AE61A838A, Traes_4BL_B0D7BDA71,
Traes_4BL_B1F59C1D3, Traes_4BL_B22D6C50B, Traes_4BL_B29BCA160, Traes_4BL_B29BCA1601, Traes_4BL_B2C3C5616, Traes_4BL_B3A1B8342, Traes_4BL_B955CDB9C, Traes_4BL_B9D1E9C99, Traes_4BL_BD339F30B, Traes_4BL_BF6E8B5D6, Traes_4BL_C14D8FA9B1, Traes_4BL_C1B7AC45F, Traes_4BL_C1C42A8B6, Traes_4BL_C24DE1555, Traes_4BL_C3267759F, Traes_4BL_C3F7CB02F, Traes_4BL_C62EB55A7, Traes_4BL_C72FC5141, Traes_4BL_C75166A06, Traes_4BL_C82E91F37, Traes_4BL_CA75218B5, Traes_4BL_CC83B2B88, Traes_4BL_CC848A2F6, Traes_4BL_CD3D0F2B4, Traes_4BL_CE3B792FF,
Traes_4BL_CEC10DFB2, Traes_4BL_CF4451CAA, Traes_4BL_CFD682460, Traes_4BL_D24E19232, Traes_4BL_D30754659, Traes_4BL_D5099E761, Traes_4BL_D5F98BD71, Traes_4BL_D6FE75715, Traes_4BL_D70458F54, Traes_4BL_D78247059, Traes_4BL_D79F55700, Traes_4BL_D8B1DC999, Traes_4BL_D98E5FD58, Traes_4BL_D9E97AA3B, Traes_4BL_DB9525755, Traes_4BL_DE240D170, Traes_4BL_DE3B7E915, Traes_4BL_DF15F7986, Traes_4BL_E04C8BB89, Traes_4BL_E10E27E27, Traes_4BL_E3EC59A72, Traes_4BL_E73D35257, Traes_4BL_E74923982, Traes_4BL_E7A3776D6, Traes_4BL_E7AEF1DDB,
Traes_4BL_E7D3CCD49, Traes_4BL_EB421721D, Traes_4BL_ED784C599, Traes_4BL_EDA8441F6, Traes_4BL_F0B0E6B0A, Traes_4BL_F2AF3C50A, Traes_4BL_F2CBFEC51, Traes_4BL_F51BD6B41, Traes_4BL_F6A0E1CCB, Traes_4BL_F7A02A7FD, Traes_4BL_F7ADB6D0E, Traes_4BL_F7CF2B1D4, Traes_4BL_F8C1990BA, Traes_4BL_FBA9B0C69, Traes_4BL_FBE8A057A, Traes_4BL_FDBA21967, Traes_4BL_FE7A22D40, Traes_4BL_FF651AB7D, Traes_4BL_FFCC0CF00, Traes_4BS_00408C6C6, Traes_4BS_0063457D6, Traes_4BS_02C28E638, Traes_4BS_03EB5D160, Traes_4BS_04CFBA13E, Traes_4BS_06D37DA57,
Traes_4BS_081F0E7CA, Traes_4BS_0D2EA290D, Traes_4BS_1207AFDD0, Traes_4BS_12DCC4C9C, Traes_4BS_1353DC700, Traes_4BS_13566D854, Traes_4BS_13C44FE57, Traes_4BS_14F4067BA, Traes_4BS_15214E5A9, Traes_4BS_154646AFB, Traes_4BS_15871AAF4, Traes_4BS_16D02FC1F, Traes_4BS_180FFCDDF, Traes_4BS_195968869, Traes_4BS_19820649E, Traes_4BS_1CA23EF36, Traes_4BS_1CDD34919, Traes_4BS_1D658E96D, Traes_4BS_1D85ABB56, Traes_4BS_204FA4763, Traes_4BS_2099D1B93, Traes_4BS_2410AF6D9, Traes_4BS_246DF1F56, Traes_4BS_253B1C28D, Traes_4BS_28399C6C5,
Traes_4BS_2966F5332, Traes_4BS_2DED67429, Traes_4BS_2EE4988CD, Traes_4BS_2EF28EDA6, Traes_4BS_2F9F9656E, Traes_4BS_304E73D69, Traes_4BS_339EA5B27, Traes_4BS_3409CDE1E, Traes_4BS_35F8C45F6, Traes_4BS_373BDBA94, Traes_4BS_389EFB38F, Traes_4BS_39BDB67AA, Traes_4BS_39CA9A1D1, Traes_4BS_3ADAEFD0D, Traes_4BS_3F9E5A44F, Traes_4BS_40C405125, Traes_4BS_40CA4BEE7, Traes_4BS_43A032806, Traes_4BS_43BFC7653, Traes_4BS_477D1332A, Traes_4BS_47D724CC1, Traes_4BS_481E26C44, Traes_4BS_4904B7D41, Traes_4BS_4AD56C4F8, Traes_4BS_4B0618774,
Traes_4BS_4BA543232, Traes_4BS_4D478F6B3, Traes_4BS_4FA650E55, Traes_4BS_502916E76, Traes_4BS_50E4477F9, Traes_4BS_5673FB90E, Traes_4BS_575CA08AA, Traes_4BS_58D2AD554, Traes_4BS_59D17E23D, Traes_4BS_5C6D94EBF, Traes_4BS_5D003F350, Traes_4BS_5D41A789A, Traes_4BS_5E18AC12B, Traes_4BS_5EC01BC81, Traes_4BS_5FD1998D4, Traes_4BS_5FEDA4D70, Traes_4BS_614DD0251, Traes_4BS_61A38B6BA, Traes_4BS_66EEBF8E9, Traes_4BS_67537DA55, Traes_4BS_68EB4B5DA, Traes_4BS_6D714F995, Traes_4BS_6D9FC4E57, Traes_4BS_6E1F2D12C, Traes_4BS_7055CB8FA,
Traes_4BS_71F1DD8F1, Traes_4BS_73F83F708, Traes_4BS_75D8206D0, Traes_4BS_76F773B8A, Traes_4BS_77F7DD5D3, Traes_4BS_79679D156, Traes_4BS_7981F6181, Traes_4BS_7A3CCA04C, Traes_4BS_7A57F7E62, Traes_4BS_7AD306E0C, Traes_4BS_7B61E08FC, Traes_4BS_7F9ED09A6, Traes_4BS_7FBA51DE5, Traes_4BS_83A556A42, Traes_4BS_848DC99B5, Traes_4BS_84F2FB1CF, Traes_4BS_85885348A, Traes_4BS_8A3624C6A, Traes_4BS_8A3624C6A1, Traes_4BS_8B93BC3E5, Traes_4BS_8C20E76AA, Traes_4BS_8D99FAB9A, Traes_4BS_915D484FE, Traes_4BS_928979F20, Traes_4BS_93E76D6AE,
Traes_4BS_96BD83721, Traes_4BS_972706075, Traes_4BS_9754ADD9E, Traes_4BS_9765C2234, Traes_4BS_97B8F7D82, Traes_4BS_9928BD91A, Traes_4BS_9940A14C1, Traes_4BS_9D357D2E0, Traes_4BS_9E371CAC8, Traes_4BS_9E371CAC81, Traes_4BS_9F545FE00, Traes_4BS_A1EB3B55C, Traes_4BS_A2EE12A55, Traes_4BS_A36683431, Traes_4BS_A37887801, Traes_4BS_A3CD816EA, Traes_4BS_A570DA5F2, Traes_4BS_A5D387FA1, Traes_4BS_A614FCD83, Traes_4BS_A64DC0FAD, Traes_4BS_A6580A2A2, Traes_4BS_A666283DF, Traes_4BS_A971C000D, Traes_4BS_ACD70539F, Traes_4BS_ACFFEDC35,
Traes_4BS_AD68F1484, Traes_4BS_ADB6672F0, Traes_4BS_AEFD589AD, Traes_4BS_AF7E1097C, Traes_4BS_B1EA37669, Traes_4BS_B2497F675, Traes_4BS_B2A83446F, Traes_4BS_B36D53E8B, Traes_4BS_B3CC8E408, Traes_4BS_B5519C4BF, Traes_4BS_B58193247, Traes_4BS_B60C8930B, Traes_4BS_B7995D60A, Traes_4BS_B7F411B07, Traes_4BS_B83384C27, Traes_4BS_B835EB7F8, Traes_4BS_B9D1E9C99, Traes_4BS_BD47B310E, Traes_4BS_BD520ACFE, Traes_4BS_BE3874083, Traes_4BS_BE77F8640, Traes_4BS_BF4E1D29E, Traes_4BS_C13087C5D, Traes_4BS_C5164662F, Traes_4BS_C6D5E25DA,
Traes_4BS_C939DECE4, Traes_4BS_C94D97F08, Traes_4BS_CA0F01ABD, Traes_4BS_CC0390AD6, Traes_4BS_CCC3DD357, Traes_4BS_CDB1B1097, Traes_4BS_CEC2BA6E9, Traes_4BS_CF041D861, Traes_4BS_D04090806, Traes_4BS_D0A3A08A01, Traes_4BS_D1279A1BC, Traes_4BS_D21993D67, Traes_4BS_D2F0025CE, Traes_4BS_D33A94422, Traes_4BS_D3F4E15A0, Traes_4BS_D5FACEFF91, Traes_4BS_D62C37689, Traes_4BS_D6A5C9152, Traes_4BS_D83C91064, Traes_4BS_DE9B5B1AB, Traes_4BS_DF0E51C30, Traes_4BS_E0095277E, Traes_4BS_E01447688, Traes_4BS_E01B5DAC9, Traes_4BS_E03C44596,
Traes_4BS_E134497CD, Traes_4BS_E2C224610, Traes_4BS_E367B8791, Traes_4BS_E3EC59A72, Traes_4BS_E69434D60, Traes_4BS_E6E48BD2A, Traes_4BS_E79CB87B7, Traes_4BS_E87EF45DC, Traes_4BS_EB86765F7, Traes_4BS_EBA462C3F, Traes_4BS_EBABA4DFC, Traes_4BS_ED0E0E8CC, Traes_4BS_EF4F939D1, Traes_4BS_EF67F6008, Traes_4BS_F16D85EE3, Traes_4BS_F2B98DC82, Traes_4BS_F33D018DA, Traes_4BS_F353167BD, Traes_4BS_F3C84BC95, Traes_4BS_F7359FA2E, Traes_4BS_FB56D1035, Traes_4BS_FD559B27E, Traes_4DL_0075CCAD9, Traes_4DL_00E3A86ED, Traes_4DL_018609759,
Traes_4DL_036EB9067, Traes_4DL_037B0E131, Traes_4DL_041C07862, Traes_4DL_0495CA3EA, Traes_4DL_058C3C05C, Traes_4DL_0913AEE2D, Traes_4DL_09F7B3F5C, Traes_4DL_0C31AFCF9, Traes_4DL_0C471BEB4, Traes_4DL_0C9B29739, Traes_4DL_0DA7ADE7E, Traes_4DL_0EAC388F6, Traes_4DL_0F4EE0AF7, Traes_4DL_0F8654495, Traes_4DL_109752850, Traes_4DL_11DB5BE38, Traes_4DL_12D926DB7, Traes_4DL_15C81179A, Traes_4DL_1753C294A, Traes_4DL_19127BBC1, Traes_4DL_19236866D, Traes_4DL_19DC0CA31, Traes_4DL_1A16D63C2, Traes_4DL_1ADDB5BFD, Traes_4DL_1C83E15D3,
Traes_4DL_1F6170CB9, Traes_4DL_21604FA6D, Traes_4DL_21C202E37, Traes_4DL_23BF1E242, Traes_4DL_26ECC8DDC, Traes_4DL_291AD27BE, Traes_4DL_2C8040E15, Traes_4DL_2CFCB596D, Traes_4DL_2E5BA0ACE, Traes_4DL_2F101BBCA, Traes_4DL_2F658B2A9, Traes_4DL_2FB4B910F, Traes_4DL_30CAF6ABE, Traes_4DL_30D9B0865, Traes_4DL_319790D4E, Traes_4DL_342C61468, Traes_4DL_3584DA4C7, Traes_4DL_35A4A8D9A, Traes_4DL_35A849A61, Traes_4DL_35A849A611, Traes_4DL_361284F79, Traes_4DL_3A7318C81, Traes_4DL_3B0C35205, Traes_4DL_3C29B5BE0, Traes_4DL_3FBD1B99B,
Traes_4DL_402A13792, Traes_4DL_407A6806E, Traes_4DL_4288A38AF, Traes_4DL_453E3B607, Traes_4DL_49D7C179B, Traes_4DL_4BD2F30D7, Traes_4DL_4C0CF2E03, Traes_4DL_4DC47F0501, Traes_4DL_4E3C922FB, Traes_4DL_4F62D792B, Traes_4DL_5205C6B80, Traes_4DL_522CB8FE2, Traes_4DL_5480AE050, Traes_4DL_558B56820, Traes_4DL_56B3A5D47, Traes_4DL_5760FBC19, Traes_4DL_5915E57D0, Traes_4DL_599F12E56, Traes_4DL_5A9B01657, Traes_4DL_5B3203039, Traes_4DL_5BBB45AF3, Traes_4DL_5CD84D440, Traes_4DL_5DFA8F49C, Traes_4DL_5E5456E3A, Traes_4DL_5F7339A1F,
Traes_4DL_6776CA7D5, Traes_4DL_67AFD232E, Traes_4DL_6B4AABE69, Traes_4DL_6B5E74540, Traes_4DL_6CBA19E86, Traes_4DL_6DA1124C5, Traes_4DL_6EBD74330, Traes_4DL_723ECBE5C, Traes_4DL_72566DB8B, Traes_4DL_73C52994F, Traes_4DL_769E43BEC, Traes_4DL_779A0CAE9, Traes_4DL_78106604F, Traes_4DL_79894F67E, Traes_4DL_79F023AA6, Traes_4DL_7A1A968EF, Traes_4DL_7ADA5B930, Traes_4DL_7B2F68152, Traes_4DL_7BD3165FB, Traes_4DL_7C06D6CD6, Traes_4DL_7C9791ED8, Traes_4DL_7CD41060B, Traes_4DL_7D1DE067B, Traes_4DL_7D584A059, Traes_4DL_7E2F5F016,
Traes_4DL_7F3B9550D, Traes_4DL_80D16F241, Traes_4DL_83C41A77C1, Traes_4DL_862299D17, Traes_4DL_874B7B04D, Traes_4DL_875174B05, Traes_4DL_879B096BF, Traes_4DL_887DDD194, Traes_4DL_88ABAD6C0, Traes_4DL_89B80245B, Traes_4DL_89E7DEB82, Traes_4DL_8AF70D07B, Traes_4DL_8B3A637CF, Traes_4DL_8CE055F15, Traes_4DL_8D3CD8AAA, Traes_4DL_8DB985308, Traes_4DL_8E66C61BD, Traes_4DL_8F8167BDE, Traes_4DL_92929B323, Traes_4DL_92CA77886, Traes_4DL_95271457F, Traes_4DL_96D532239, Traes_4DL_96F8D5869, Traes_4DL_98291F88B, Traes_4DL_991239177,
Traes_4DL_993055B9D, Traes_4DL_99D225CFC, Traes_4DL_9A22B9B6D, Traes_4DL_9BD4A9542, Traes_4DL_9C377A97B, Traes_4DL_9C5232C95, Traes_4DL_9FBA93015, Traes_4DL_A266BC7CA, Traes_4DL_A375C6AF9, Traes_4DL_A4C8C48DF, Traes_4DL_A4CDC339B, Traes_4DL_A52217698, Traes_4DL_A54720D73, Traes_4DL_A56CAE1AB, Traes_4DL_A74B9AF77, Traes_4DL_A84FCBEF8, Traes_4DL_A90F6D14B, Traes_4DL_A9740F54E, Traes_4DL_AA51A43E7, Traes_4DL_ACB0AF2DA, Traes_4DL_ACC3D562D, Traes_4DL_AD830FCDB, Traes_4DL_AD8A8417E, Traes_4DL_AE09D3F97, Traes_4DL_AE66C66AD,
Traes_4DL_AFCE2579B, Traes_4DL_B10644C53, Traes_4DL_B15D50B8E, Traes_4DL_B1EFA8FB3, Traes_4DL_B23DA0854, Traes_4DL_B2B89921C, Traes_4DL_B3182F456, Traes_4DL_B41850933, Traes_4DL_B505BF73B, Traes_4DL_B5772B092, Traes_4DL_B7B2E01C2, Traes_4DL_BC04763DE, Traes_4DL_BC0D2E417, Traes_4DL_BCA20D7B4, Traes_4DL_BE50C5130, Traes_4DL_C0514DDDF, Traes_4DL_C12D27BA2, Traes_4DL_C241BE8FE, Traes_4DL_C2D4BF9AB, Traes_4DL_C461ABCEF, Traes_4DL_C4F5023ED, Traes_4DL_C6EC16328, Traes_4DL_C78813F15, Traes_4DL_C790B71C7, Traes_4DL_CB4774177,
Traes_4DL_CB92B5ABB, Traes_4DL_CC2F5925C, Traes_4DL_CE62F16B1, Traes_4DL_CE933F9A6, Traes_4DL_D05A7012F, Traes_4DL_D0E3F7A84, Traes_4DL_D0F3E9568, Traes_4DL_D2423513A, Traes_4DL_D25ABA8DF, Traes_4DL_D37274E0B, Traes_4DL_D5982E5C6, Traes_4DL_D5F73F691, Traes_4DL_D7BB1FA0D, Traes_4DL_D983ADA3C, Traes_4DL_DA899F344, Traes_4DL_DD0565453, Traes_4DL_DF4C76175, Traes_4DL_DFBBE8ADA, Traes_4DL_E1C031D67, Traes_4DL_E1D3D3195, Traes_4DL_E1E6C7A2E, Traes_4DL_E290C1510, Traes_4DL_E36DAA2A0, Traes_4DL_E496F12BB, Traes_4DL_E50C77AEC,
Traes_4DL_E57EEDA3C, Traes_4DL_E64030CDF, Traes_4DL_E6C3B58E4, Traes_4DL_E71DD4C71, Traes_4DL_EA0E3A118, Traes_4DL_EE377BC58, Traes_4DL_F361727D9, Traes_4DL_F439EDA6D, Traes_4DL_F4EDC7AA1, Traes_4DL_F61325463, Traes_4DL_FA091BF47, Traes_4DL_FA3C02199, Traes_4DL_FA8591613, Traes_4DL_FB86582B5, Traes_4DL_FD0E395E1, Traes_4DL_FD6DBA41D, Traes_4DL_FD862E0CA, Traes_4DL_FF6FE9998, Traes_4DL_FF875392B, Traes_4DL_FFF7A4E01, Traes_4DS_04FD1AFDB, Traes_4DS_050789E2A, Traes_4DS_06A5CFDBB, Traes_4DS_082CECCB8, Traes_4DS_098602D4D,
Traes_4DS_09DE05246, Traes_4DS_0A7E021B3, Traes_4DS_0D61D25B3, Traes_4DS_0DBAA55AF, Traes_4DS_10DE4ADAE, Traes_4DS_151FB4C44, Traes_4DS_15C892546, Traes_4DS_16765BBC2, Traes_4DS_16D2FE764, Traes_4DS_17998FD50, Traes_4DS_1860220B9, Traes_4DS_191E32A5C, Traes_4DS_1CFB686D9, Traes_4DS_20B446B15, Traes_4DS_23459DC09, Traes_4DS_24DAF6ADF, Traes_4DS_24F6CC544, Traes_4DS_2568A289C, Traes_4DS_262C4EF9C, Traes_4DS_274AD47ED, Traes_4DS_28AD09933, Traes_4DS_296F2377C, Traes_4DS_2A13108A6, Traes_4DS_2A5B4C4C4, Traes_4DS_2C453AFB7,
Traes_4DS_2E5D3C896, Traes_4DS_319AF236F, Traes_4DS_347772019, Traes_4DS_36751E868, Traes_4DS_384510F05, Traes_4DS_3A79DB5D1, Traes_4DS_3A9B44A33, Traes_4DS_3AFE303D0, Traes_4DS_3D22096F1, Traes_4DS_3D34E7E83, Traes_4DS_3DBE3C29B, Traes_4DS_409CDCAEB, Traes_4DS_429FC4B42, Traes_4DS_429FC4B421, Traes_4DS_4DD992DAD, Traes_4DS_507A33DA9, Traes_4DS_51F51A043, Traes_4DS_51F942BCB, Traes_4DS_557846977, Traes_4DS_55CAD9A9B, Traes_4DS_5682875B0, Traes_4DS_57F2E371B, Traes_4DS_581BE0CB7, Traes_4DS_5A1DAAF68, Traes_4DS_5B29EE3DD,
Traes_4DS_5BA9850BC, Traes_4DS_5DF048775, Traes_4DS_6039E7652, Traes_4DS_61042797C, Traes_4DS_61516C831, Traes_4DS_64DBC29E6, Traes_4DS_66942ADD7, Traes_4DS_692DEBEEA, Traes_4DS_6A2C90AA01, Traes_4DS_6AB986FCB, Traes_4DS_6B79E8CA2, Traes_4DS_6BE8F994B, Traes_4DS_6F6CAA881, Traes_4DS_6F6CAA8811, Traes_4DS_6FA01281C, Traes_4DS_71B447B86, Traes_4DS_747D5D3CA, Traes_4DS_7561C1ED1, Traes_4DS_76BB870CB, Traes_4DS_7868A8C2E, Traes_4DS_786E68ED4, Traes_4DS_79B2EF232, Traes_4DS_7A0931693, Traes_4DS_7A8E5A2B5, Traes_4DS_7B83954C5,
Traes_4DS_7D1E0FB8F, Traes_4DS_8102D96DE, Traes_4DS_8102D96DE1, Traes_4DS_8290A2CC9, Traes_4DS_835BD1C12, Traes_4DS_83607CF31, Traes_4DS_836F69C67, Traes_4DS_850CC2D39, Traes_4DS_8522964BE, Traes_4DS_85637526F, Traes_4DS_897AD6B19, Traes_4DS_8E712C446, Traes_4DS_916F07141, Traes_4DS_956E7A26B, Traes_4DS_970A7CA39, Traes_4DS_982F0103E, Traes_4DS_9887C5315, Traes_4DS_9A8B38AA4, Traes_4DS_9C0F8BA25, Traes_4DS_A0680809B, Traes_4DS_A5CD70F30, Traes_4DS_A73B50C9D, Traes_4DS_A751A891F, Traes_4DS_A81FE9BC3, Traes_4DS_A8CFE32D0,
Traes_4DS_A95A65B6B, Traes_4DS_AAA25A43E, Traes_4DS_AE1B1438E, Traes_4DS_AE1B1438E1, Traes_4DS_AF255CEF6, Traes_4DS_AF4723B66, Traes_4DS_AFC036295, Traes_4DS_B00FF67AB, Traes_4DS_B19CF76DB, Traes_4DS_B1A4FC5AD, Traes_4DS_B2986952C, Traes_4DS_B329DED6D, Traes_4DS_B473A3BD7, Traes_4DS_B6D778B5C, Traes_4DS_B6DBAD859, Traes_4DS_BA92132AD, Traes_4DS_BABF96DAF, Traes_4DS_BAC9ECFD3, Traes_4DS_BB4FCE298, Traes_4DS_BD5B2D3CB, Traes_4DS_BE7E29E58, Traes_4DS_BF39ED107, Traes_4DS_C51EA3853, Traes_4DS_C874E8B66, Traes_4DS_CA0CC6D34,
Traes_4DS_CA2D872D6, Traes_4DS_CC043D009, Traes_4DS_CD65EB679, Traes_4DS_D098CB30F, Traes_4DS_D196094A6, Traes_4DS_D1C345CDE, Traes_4DS_D2C63F655, Traes_4DS_D2FB2C31D, Traes_4DS_D4565625E, Traes_4DS_D522A4EC1, Traes_4DS_D90DFC6A3, Traes_4DS_DA83A5E27, Traes_4DS_DBE3AAFF7, Traes_4DS_DCB44D21B, Traes_4DS_DFB744C81, Traes_4DS_E12CB4701, Traes_4DS_E33550382, Traes_4DS_E6735FE09, Traes_4DS_EAA958F75, Traes_4DS_EAB9A69C5, Traes_4DS_EB3F07DB7, Traes_4DS_EC288617E, Traes_4DS_ECCE402A8, Traes_4DS_ED23CCC93, Traes_4DS_EF0ED3E00,
Traes_4DS_EF6A259FC, Traes_4DS_EF6AEA8A0, Traes_4DS_EFE0451D7, Traes_4DS_F05A05733, Traes_4DS_F0A04A0EC, Traes_4DS_F0C4FFBA9, Traes_4DS_F16139A9C, Traes_4DS_F24DCE987, Traes_4DS_F3750ABFD, Traes_4DS_F4AB5F9B0, Traes_4DS_F4D15D939, Traes_4DS_F6AC4A72D, Traes_4DS_F75598562, Traes_4DS_F99411F43, Traes_4DS_FB624B2E7, Traes_4DS_FCCB20EC5, Traes_5AL_0ECDD86DC, Traes_5AL_145D5296D, Traes_5AL_1582DE35D, Traes_5AL_15E6D9F3E, Traes_5AL_18B5174E7, Traes_5AL_18D836FF0, Traes_5AL_18EAB0038, Traes_5AL_195A23411, Traes_5AL_197543F911,
Traes_5AL_1F4EF559C, Traes_5AL_2B25AD58F, Traes_5AL_2C5DAF3E2, Traes_5AL_3B1FFF708, Traes_5AL_405C613C0, Traes_5AL_40779A8AA, Traes_5AL_41FA47792, Traes_5AL_4358F11C1, Traes_5AL_47E6A14C9, Traes_5AL_4F429EFA2, Traes_5AL_51D3BDDE8, Traes_5AL_6C02AB5F8, Traes_5AL_6FD9AE7EB, Traes_5AL_70C442FE1, Traes_5AL_7D7DEF211, Traes_5AL_7DC777E7D, Traes_5AL_800F7BA3B, Traes_5AL_8E24E1E2E, Traes_5AL_987124018, Traes_5AL_98F30E713, Traes_5AL_A33ADC5F3, Traes_5AL_A71D343EC, Traes_5AL_A9F269FD1, Traes_5AL_ADB056CDB, Traes_5AL_B507D4790,
Traes_5AL_B5B1E46AF, Traes_5AL_BD0119116, Traes_5AL_C06F25761, Traes_5AL_C1581C6C5, Traes_5AL_C957EB8A2, Traes_5AL_CC13CD0E3, Traes_5AL_D0700941D, Traes_5AL_D0F600951, Traes_5AL_D98C7CE92, Traes_5AL_DA8DC6467, Traes_5AL_DE29A0FE31, Traes_5AL_E97736ABB, Traes_5AL_EC0329028, Traes_5AL_F4ED544E6, Traes_5AL_F8DEBE8E7, Traes_5AL_FB26B1C25, Traes_5AL_FB8A3A1BB, Traes_5AL_FD1216172, Traes_5AL_FFACB1DE8, Traes_5AS_03DDF6AEE, Traes_5AS_0D6F7A22A, Traes_5AS_0E5AB93FB, Traes_5AS_129141C69, Traes_5AS_19B49D165, Traes_5AS_1C37CC3BD,
Traes_5AS_1DE0F7494, Traes_5AS_207947707, Traes_5AS_249C78274, Traes_5AS_26A520F9C, Traes_5AS_2C7433827, Traes_5AS_34C5341E4, Traes_5AS_3567ABCDE, Traes_5AS_4BCA19EEB, Traes_5AS_509D1D882, Traes_5AS_596FA51F4, Traes_5AS_62732B2A9, Traes_5AS_7394863FC, Traes_5AS_82074C636, Traes_5AS_8756ECB5A, Traes_5AS_8A0E6E7AD, Traes_5AS_91BEB6A34, Traes_5AS_92A2943D1, Traes_5AS_946254F01, Traes_5AS_94ACA1538, Traes_5AS_9834DA93B, Traes_5AS_9C4E6CE77, Traes_5AS_9C7C92E71, Traes_5AS_9F681D8F1, Traes_5AS_A4771E6C3, Traes_5AS_B2606FAD3,
Traes_5AS_B34E79E8E, Traes_5AS_B366838EF, Traes_5AS_BD7A39353, Traes_5AS_BF8B4ECE0, Traes_5AS_C042582C2, Traes_5AS_C3633DDD6, Traes_5AS_C4F1E3C5C, Traes_5AS_D29E1BA52, Traes_5AS_DBAC781F4, Traes_5AS_ED2C37D8C, Traes_5AS_EEC3B4236, Traes_5AS_FAD05211F, Traes_5AS_FC3C5CA46, Traes_5AS_FD1863030, Traes_5BL_00A93C428, Traes_5BL_014EC616D, Traes_5BL_023F3390F, Traes_5BL_02584B832, Traes_5BL_029570559, Traes_5BL_02BD43B03, Traes_5BL_031716E54, Traes_5BL_035CD6AEC, Traes_5BL_035F15D8B, Traes_5BL_0421DC1F4, Traes_5BL_049CEBA72,
Traes_5BL_051E1F5B0, Traes_5BL_05936B1FB, Traes_5BL_05AC7CEC0, Traes_5BL_065384C50, Traes_5BL_06A206038, Traes_5BL_06A4E0B2C, Traes_5BL_0702EF585, Traes_5BL_0702EF5851, Traes_5BL_078A5DC9C, Traes_5BL_078A5DC9C1, Traes_5BL_082C825BB, Traes_5BL_0948B4BFA, Traes_5BL_097A68729, Traes_5BL_0A654A16E, Traes_5BL_0B54676EF, Traes_5BL_0BE445E96, Traes_5BL_0CD2D0CDB, Traes_5BL_0E54922CE, Traes_5BL_0E631C9F8, Traes_5BL_0E6C69914, Traes_5BL_0E86495BC, Traes_5BL_0ED13E409, Traes_5BL_11818F347, Traes_5BL_11818F3471, Traes_5BL_1292E81B3,
Traes_5BL_129A14615, Traes_5BL_12BD22902, Traes_5BL_14988A193, Traes_5BL_14C8FE0DE, Traes_5BL_154422B7A, Traes_5BL_15F1B8D1F, Traes_5BL_16BBA3CD1, Traes_5BL_174D06810, Traes_5BL_17F1F28B6, Traes_5BL_18A639AE9, Traes_5BL_18A9BA437, Traes_5BL_18F56C243, Traes_5BL_19128EEFA, Traes_5BL_19D663FA5, Traes_5BL_1A2009562, Traes_5BL_1A2E35907, Traes_5BL_1A811E441, Traes_5BL_1B77788A3, Traes_5BL_1B837AF65, Traes_5BL_1BC25D0F3, Traes_5BL_1C0BF7952, Traes_5BL_1C87E7E50, Traes_5BL_1CE9B2BCD, Traes_5BL_1D07AA86C, Traes_5BL_1D39417A2,
Traes_5BL_1D3F1BCC2, Traes_5BL_1DE088A30, Traes_5BL_1E484F41F, Traes_5BL_1E6720B2B, Traes_5BL_1EC891054, Traes_5BL_1F22A523A, Traes_5BL_1F86D5E7C, Traes_5BL_1F9DF8D94, Traes_5BL_1FA8B5075, Traes_5BL_2299D59A3, Traes_5BL_2377038ED, Traes_5BL_2516390D9, Traes_5BL_252A1435A, Traes_5BL_255FD7E3D, Traes_5BL_2667F80B61, Traes_5BL_27472CB6F, Traes_5BL_282EED725, Traes_5BL_292516643, Traes_5BL_298D4A0B2, Traes_5BL_298D4A0B21, Traes_5BL_298D4A0B22, Traes_5BL_299B9E6A7, Traes_5BL_29CC4827A, Traes_5BL_29EA774C1, Traes_5BL_2A5B86915,
Traes_5BL_2ACDA9218, Traes_5BL_2B5F91E4B, Traes_5BL_2B62E8D38, Traes_5BL_2C06592B7, Traes_5BL_2C0792D10, Traes_5BL_2C797FB98, Traes_5BL_2CBFD9D6A, Traes_5BL_2EB1160BA, Traes_5BL_2F28515DE, Traes_5BL_2F346D36E, Traes_5BL_314DB6C5F, Traes_5BL_31D472AEA, Traes_5BL_31F248871, Traes_5BL_32E055427, Traes_5BL_32FA43577, Traes_5BL_3313B8784, Traes_5BL_3509989BC, Traes_5BL_35A6B4387, Traes_5BL_35B45515F, Traes_5BL_35CA32B69, Traes_5BL_370626D39, Traes_5BL_3708D914A, Traes_5BL_377F4D4C6, Traes_5BL_378490F38, Traes_5BL_38366E8F3,
Traes_5BL_3882BC657, Traes_5BL_3A44A29D2, Traes_5BL_3A6F61F73, Traes_5BL_3ADD48108, Traes_5BL_3B001813B, Traes_5BL_3B0728D93, Traes_5BL_3B2B6C933, Traes_5BL_3B3D8AFB0, Traes_5BL_3BBEA081F, Traes_5BL_3BF83942C, Traes_5BL_3CD624CE9, Traes_5BL_3D2A3CDD6, Traes_5BL_3DB4642B2, Traes_5BL_3DED3C194, Traes_5BL_3E1A739FF, Traes_5BL_3E32DAC98, Traes_5BL_3E817DD44, Traes_5BL_3EF68006A, Traes_5BL_3F5653472, Traes_5BL_3F974DAE8, Traes_5BL_4053FBF1A, Traes_5BL_41A447CB6, Traes_5BL_41B61C58F, Traes_5BL_41B61C58F1, Traes_5BL_41F9FAA36,
Traes_5BL_431858988, Traes_5BL_43C3BDED2, Traes_5BL_4404AA78D, Traes_5BL_4456AA899, Traes_5BL_44E9CA5DC, Traes_5BL_44F250A22, Traes_5BL_45451B547, Traes_5BL_458576406, Traes_5BL_46BE940B0, Traes_5BL_47672B78E, Traes_5BL_47880ADDA, Traes_5BL_49C4662DF, Traes_5BL_4A430D3E6, Traes_5BL_4AC6A86C7, Traes_5BL_4B55FFD72, Traes_5BL_4BD0ED173, Traes_5BL_4CC77D453, Traes_5BL_4D05C5BDB, Traes_5BL_4DE91A2BF, Traes_5BL_4E60DC151, Traes_5BL_4EB8CBA6F, Traes_5BL_4F277010C, Traes_5BL_4FE938B74, Traes_5BL_4FED4BFA9, Traes_5BL_50E6D0200,
Traes_5BL_51C644371, Traes_5BL_5211DDA9A, Traes_5BL_52484F736, Traes_5BL_528868B3A, Traes_5BL_5361C483D, Traes_5BL_53D4BC731, Traes_5BL_53D9B9762, Traes_5BL_54F42CB7E, Traes_5BL_553BE31FE, Traes_5BL_5543829EA, Traes_5BL_555B1EDC3, Traes_5BL_555B1EDC31, Traes_5BL_56804DBC4, Traes_5BL_56FA033D5, Traes_5BL_57114C2FE, Traes_5BL_57CBDD724, Traes_5BL_588743D55, Traes_5BL_58C4A08F1, Traes_5BL_591C2EA40, Traes_5BL_59FFB7D87, Traes_5BL_5CC06A447, Traes_5BL_5D43B8D06, Traes_5BL_5D5C7DAD2, Traes_5BL_5F2D182AC, Traes_5BL_6016175D2,
Traes_5BL_60D5FEFA9, Traes_5BL_612C62DE9, Traes_5BL_6149ECB2E, Traes_5BL_6164B21A3, Traes_5BL_63B10BFDF, Traes_5BL_63BDB3652, Traes_5BL_63BE8E19B, Traes_5BL_64F5B8F91, Traes_5BL_6547D2C32, Traes_5BL_6553583DE, Traes_5BL_6565F0764, Traes_5BL_66FC7FAF1, Traes_5BL_672642904, Traes_5BL_67DEA9FEF, Traes_5BL_67F21E70A, Traes_5BL_683438ECC, Traes_5BL_6864EDA59, Traes_5BL_6A07C453D, Traes_5BL_6A1B25FF7, Traes_5BL_6A60AE40E, Traes_5BL_6A60AE40E1, Traes_5BL_6A6ADFBCF, Traes_5BL_6A7F8A7CC, Traes_5BL_6AE75A1FF, Traes_5BL_6AED8A71F,
Traes_5BL_6B0820536, Traes_5BL_6C2CEA32D, Traes_5BL_6C491BB80, Traes_5BL_6D9D33B35, Traes_5BL_6F4BC0E30, Traes_5BL_6F997D8DC, Traes_5BL_70C638A13, Traes_5BL_70C638A131, Traes_5BL_70C638A132, Traes_5BL_715471B50, Traes_5BL_72A02606C, Traes_5BL_74102FAB5, Traes_5BL_7418E612E, Traes_5BL_757687E8A, Traes_5BL_761A415C4, Traes_5BL_763F3FEA8, Traes_5BL_7652B6AF8, Traes_5BL_7657F73D5, Traes_5BL_775E720CC, Traes_5BL_7771BF1EA, Traes_5BL_77D6FBFEA, Traes_5BL_791CEA221, Traes_5BL_793B7D4F2, Traes_5BL_79B9D50251, Traes_5BL_7A5C5CCCB
